Molybdopterin biosynthesis in Candidatus Aminicenantes bacterium

Genome GCA_020344415.1 (Other_Bacteria); 3 of 12 orthologous groups present.

- MoaD, Molybdopterin synthase sulfur carrier subunit MoaD (COG1977; EC 2.8.1.12): JSV96_09145 (UCC41558.1, 98 aa)
- MobA, Molybdopterin-guanine dinucleotide biosynthesis protein A (COG0746; EC 2.7.7.77): JSV96_01860 (UCC40223.1, 77 aa)
- ThiF, Molybdopterin biosynthesis adenylyltransferase (COG0476; EC 2.7.7.80): JSV96_18975 (UCC39828.1, 241 aa)
Not found in this genome: ModA (COG0725), ModB (COG4149), ModC (COG4148), MoaA (COG2896), MoaC (COG0315), MoaE (COG0314), MobB (COG1763), MoeA (COG0303), MoaB (COG0521)
